Organism: uncultured Gellertiella, genome GCF_963457605.1 (Alphaproteobacteria); 17 of 23 orthologous groups of one pathway present.

- AroG2, 3-deoxy-D-arabino-heptulosonate 7-phosphate (DAHP) synthase (COG3200; EC 2.5.1.54): R2K59_RS02635 (WP_316654448.1, 457 aa)
  D-erythrose 4-phosphate + phosphoenolpyruvate + H2O = 7-phospho-2-dehydro-3-deoxy-D-arabino-heptonate + phosphate
- AroB, 3-dehydroquinate synthetase (COG0337; EC 4.2.3.4): R2K59_RS08785 (WP_316656539.1, 373 aa)
  7-phospho-2-dehydro-3-deoxy-D-arabino-heptonate = 3-dehydroquinate + phosphate
- AroQ, 3-dehydroquinate dehydratase (COG0757; EC 4.2.1.10): R2K59_RS18450 (WP_316653634.1, 145 aa)
  3-dehydroquinate = 3-dehydroshikimate + H2O
- AroE, Shikimate 5-dehydrogenase (COG0169; EC 1.1.1.25): R2K59_RS10525 (WP_316651003.1, 290 aa)
  shikimate + NADP(+) = 3-dehydroshikimate + NADPH + H(+)
- AroK, Shikimate kinase (COG0703; EC 2.7.1.71): R2K59_RS08790 (WP_316656541.1, 197 aa)
  shikimate + ATP = 3-phosphoshikimate + ADP + H(+)
- AroA, 5-enolpyruvylshikimate-3-phosphate synthase (COG0128; EC 2.5.1.19): R2K59_RS11320 (WP_316651268.1, 448 aa)
  3-phosphoshikimate + phosphoenolpyruvate = 5-O-(1-carboxyvinyl)-3-phosphoshikimate + phosphate
- AroC, Chorismate synthase (COG0082; EC 4.2.3.5): R2K59_RS15620 (WP_316652891.1, 365 aa)
  5-O-(1-carboxyvinyl)-3-phosphoshikimate = chorismate + phosphate
- PheA, Chorismate mutase (COG1605; EC 5.4.99.5): R2K59_RS09555 (WP_316656815.1, 106 aa)
  chorismate = prephenate
- PheA2, Prephenate dehydratase (COG0077; EC 4.2.1.51): R2K59_RS11485 (WP_316651329.1, 287 aa)
  prephenate + H(+) = 3-phenylpyruvate + CO2 + H2O
- TyrA, Prephenate dehydrogenase (COG0287; EC 1.3.1.12): R2K59_RS08720 (WP_316656520.1, 308 aa)
  prephenate + NAD(+) = 3-(4-hydroxyphenyl)pyruvate + CO2 + NADH
- TrpE, Anthranilate/para-aminobenzoate synthases component I (COG0147): R2K59_RS05180 (WP_316655286.1, 729 aa), R2K59_RS06440 (WP_316656980.1, 386 aa)
- PabA, Anthranilate/para-aminobenzoate synthase component II (glutamine amidotransferase) (COG0512): R2K59_RS05180 (WP_316655286.1, 729 aa)
- TrpD, Anthranilate phosphoribosyltransferase glycosyltransferase domain (COG0547; EC 2.4.2.18): R2K59_RS01430 (WP_316654094.1, 338 aa)
  N-(5-phospho-beta-D-ribosyl)anthranilate + diphosphate = 5-phospho-alpha-D-ribose 1-diphosphate + anthranilate
- TrpF, Phosphoribosylanthranilate isomerase (COG0135; EC 5.3.1.24): R2K59_RS10605 (WP_316651033.1, 217 aa)
  N-(5-phospho-beta-D-ribosyl)anthranilate = 1-(2-carboxyphenylamino)-1-deoxy-D-ribulose 5-phosphate
- TrpC, Indole-3-glycerol phosphate synthase (COG0134; EC 4.1.1.48): R2K59_RS01425 (WP_316654093.1, 270 aa)
  1-(2-carboxyphenylamino)-1-deoxy-D-ribulose 5-phosphate + H(+) = (1S,2R)-1-C-(indol-3-yl)glycerol 3-phosphate + CO2 + H2O
- TrpA, Tryptophan synthase alpha chain (COG0159; EC 4.2.1.20): R2K59_RS10615 (WP_316651037.1, 279 aa)
  (1S,2R)-1-C-(indol-3-yl)glycerol 3-phosphate + L-serine = D-glyceraldehyde 3-phosphate + L-tryptophan + H2O
- TrpB, Tryptophan synthase beta chain (COG0133; EC 4.2.1.20): R2K59_RS10610 (WP_316651035.1, 406 aa)
  (1S,2R)-1-C-(indol-3-yl)glycerol 3-phosphate + L-serine = D-glyceraldehyde 3-phosphate + L-tryptophan + H2O
Not found in this genome: AroGA (COG2876), AroG1 (COG0722), AroD (COG0710), AroK2 (COG1685), AroH (COG4401), TrpB2 (COG1350)

Pathway or system: Aromatic amino acid biosynthesis.
